Oxidative phosphorylation in Psilocybe cf. subviscida

Class: Energy metabolism. Proteins placed by automatic annotation (unreviewed entries).

Other members. Genes: D9619_002403 (A0A8H5AY81), D9619_000463 (A0A8H5BED4)
